# Peptidoglycan biosynthesis - Pseudoalteromonas issachenkonii
KEGG pathway pia00550
Organism: Pseudoalteromonas issachenkonii (Prokaryotes > Bacteria > other Gammaproteobacteria > Pseudoalteromonas)
Genes are placed on KEGG's reference pathway by orthology. The organism may not use every step.
Only part of this genome's gene assignments is listed here.
Class: Metabolism > Glycan biosynthesis and metabolism

Peptidoglycan is a macromolecule made of long aminosugar strands cross-linked by short peptides. It forms the cell wall in bacteria surrounding the cytoplasmic membrane. The glycan strands are typically comprised of repeating N-acetylglucosamine (GlcNAc) and N-acetylmuramic acid (MurNAc) disaccharides. Each MurNAc is linked to a peptide of three to five amino acid residues. Disaccharide subunits are first assembled on the cytoplasmic side of the bacterial membrane on a polyisoprenoid anchor (lipid I and II). Polymerization of disaccharide subunits by transglycosylases and cross-linking of glycan strands by transpeptidases occur on the other side of the membrane. Bacterial cell wall biosynthesis inhibitors form a major class of antibiotics.

Reactions:
  UDP-N-acetyl-alpha-D-glucosamine => UDP-N-acetyl-3-(1-carboxyvinyl)-D-glucosamine. Phosphoenolpyruvate + UDP-N-acetyl-alpha-D-glucosamine <=> UDP-N-acetyl-3-(1-carboxyvinyl)-D-glucosamine + Orthophosphate (R00660, EC 2.5.1.7). Catalysed by UDP-N-acetylglucosamine 1-carboxyvinyltransferase: PI2015_0426.
  UDP-N-acetyl-3-(1-carboxyvinyl)-D-glucosamine => UDP-N-acetylmuramate. UDP-N-acetylmuramate + NAD+ <=> UDP-N-acetyl-3-(1-carboxyvinyl)-D-glucosamine + NADH + H+ (R03191, EC 1.3.1.98). Catalysed by UDP-N-acetylmuramate dehydrogenase: PI2015_2926.
  UDP-N-acetylmuramoyl-L-alanine => UDP-N-acetylmuramoyl-L-alanyl-D-glutamate. ATP + UDP-N-acetylmuramoyl-L-alanine + D-Glutamate <=> ADP + Orthophosphate + UDP-N-acetylmuramoyl-L-alanyl-D-glutamate (R02783, EC 6.3.2.9). Catalysed by UDP-N-acetylmuramoylalanine--D-glutamate ligase: PI2015_0523.
  UDPMurNAc(oyl-L-Ala-D-gamma-Glu-L-Lys-D-Ala-D-Ala) + di-trans,poly-cis-Undecaprenyl phosphate => MurAc(oyl-L-Ala-D-gamma-Glu-L-Lys-D-Ala-D-Ala)-diphospho-undecaprenol. UDPMurNAc(oyl-L-Ala-D-gamma-Glu-L-Lys-D-Ala-D-Ala) + di-trans,poly-cis-Undecaprenyl phosphate <=> UMP + MurAc(oyl-L-Ala-D-gamma-Glu-L-Lys-D-Ala-D-Ala)-diphospho-undecaprenol (R05629, EC 2.7.8.13). Catalysed by phospho-N-acetylmuramoyl-pentapeptide-transferase: PI2015_0522.
  UDP-N-acetylmuramoyl-L-alanyl-D-glutamyl-6-carboxy-L-lysyl-D-alanyl-D-alanine + di-trans,poly-cis-Undecaprenyl phosphate => Undecaprenyl-diphospho-N-acetylmuramoyl-L-alanyl-D-glutamyl-meso-2,6-diaminopimeloyl-D-alanyl-D-alanine. UDP-N-acetylmuramoyl-L-alanyl-D-glutamyl-6-carboxy-L-lysyl-D-alanyl-D-alanine + di-trans,poly-cis-Undecaprenyl phosphate <=> UMP + Undecaprenyl-diphospho-N-acetylmuramoyl-L-alanyl-D-glutamyl-meso-2,6-diaminopimeloyl-D-alanyl-D-alanine (R05630, EC 2.7.8.13). Catalysed by phospho-N-acetylmuramoyl-pentapeptide-transferase: PI2015_0522.
  UDP-N-acetyl-3-(1-carboxyvinyl)-D-glucosamine => UDP-N-acetylmuramate. UDP-N-acetylmuramate + NADP+ <=> UDP-N-acetyl-3-(1-carboxyvinyl)-D-glucosamine + NADPH + H+ (R03192, EC 1.3.1.98). Catalysed by UDP-N-acetylmuramate dehydrogenase: PI2015_2926.
